A KEGG organism pathway
Organism: Listeria grayi (Prokaryotes > Bacteria > Bacilli > Listeria)
The steps and any description are KEGG's general ones. This genome's genes are matched to them by orthology.

[Reaction sequence 1]
(1) UDP-N-acetyl-alpha-D-glucosamine => UDP-2-acetamido-2,6-dideoxy-beta-L-arabino-hexos-4-ulose. UDP-N-acetyl-alpha-D-glucosamine <=> UDP-2-acetamido-2,6-dideoxy-beta-L-arabino-hexos-4-ulose + H2O (R09697, EC 4.2.1.115). Catalysed by UDP-N-acetylglucosamine 4,6-dehydratase: capD_1 (NCTC10812_01731).
(2) UDP-2-acetamido-2,6-dideoxy-beta-L-arabino-hexos-4-ulose <=> UDP-2-acetamido-2,6-dideoxy-beta-L-lyxo-4-hexulose (R12553, EC 1.1.1.367). Catalysed by UDP-2-acetamido-2,6-beta-L-arabino-hexul-4-ose reductase: NCTC10812_01730.
(3) UDP-2-acetamido-2,6-dideoxy-beta-L-lyxo-4-hexulose => UDP-2-acetamido-2,6-dideoxy-beta-L-talose. UDP-2-acetamido-2,6-dideoxy-beta-L-lyxo-4-hexulose + NADPH + H+ <=> UDP-2-acetamido-2,6-dideoxy-beta-L-talose + NADP+ (R12552, EC 1.1.1.367). Catalysed by UDP-2-acetamido-2,6-beta-L-arabino-hexul-4-ose reductase: NCTC10812_01730.
(4) UDP-2-acetamido-2,6-dideoxy-beta-L-talose <=> UDP-N-acetyl-beta-L-fucosamine (R10676, EC 5.1.3.28). Catalysed by UDP-N-acetyl-L-fucosamine synthase: mnaA_1 (NCTC10812_01729).

[Reaction sequence 2]
(1) UDP-N-acetyl-alpha-D-glucosamine => N-Acetyl-D-mannosamine. UDP-N-acetyl-alpha-D-glucosamine + H2O <=> N-Acetyl-D-mannosamine + UDP (R00414, EC 3.2.1.183). Catalysed by UDP-N-acetylglucosamine 2-epimerase (hydrolysing): neuC (NCTC10812_01042).
(2) N-Acetyl-D-mannosamine => N-Acetylneuraminate. N-Acetylneuraminate + Orthophosphate <=> N-Acetyl-D-mannosamine + Phosphoenolpyruvate + H2O (R01804, EC 2.5.1.56). Catalysed by N-acetylneuraminate synthase: spsE (NCTC10812_01041).
(3) N-Acetylneuraminate <=> CMP-N-acetylneuraminate. CTP + N-Acetylneuraminate <=> Diphosphate + CMP-N-acetylneuraminate (R01117, EC 2.7.7.43). Catalysed by N-acylneuraminate cytidylyltransferase: neuA (NCTC10812_01044).

[Reaction sequence 3]
(1) UDP-N-acetyl-alpha-D-glucosamine <=> UDP-N-acetyl-D-mannosamine (R00420, EC 5.1.3.14). Catalysed by UDP-N-acetylglucosamine 2-epimerase (non-hydrolysing): neuC, mnaA_2 (NCTC10812_02531).
(2) UDP-N-acetyl-D-mannosamine => UDP-N-acetyl-D-mannosaminouronate. UDP-N-acetyl-D-mannosamine + 2 NAD+ + H2O <=> UDP-N-acetyl-D-mannosaminouronate + 2 NADH + 2 H+ (R03317, EC 1.1.1.336). Catalysed by UDP-N-acetyl-D-mannosaminuronic acid dehydrogenase: ywqF_1 (NCTC10812_00284), ywqF_3 (NCTC10812_01722).

[Further reactions]
* N-Acetyl-D-mannosamine 6-phosphate <=> N-Acetylneuraminate 9-phosphate. N-Acetylneuraminate 9-phosphate + Orthophosphate <=> N-Acetyl-D-mannosamine 6-phosphate + Phosphoenolpyruvate + H2O (R04435, EC 2.5.1.56). Catalysed by N-acetylneuraminate synthase: spsE.
* UDP-N-acetyl-alpha-D-glucosamine => UDP-N-acetyl-2-amino-2-deoxy-D-glucuronate. UDP-N-acetyl-alpha-D-glucosamine + 2 NAD+ + H2O <=> UDP-N-acetyl-2-amino-2-deoxy-D-glucuronate + 2 NADH + 2 H+ (R00421, EC 1.1.1.136). Catalysed by UDP-N-acetyl-D-glucosamine dehydrogenase: tuaD (NCTC10812_02669).
* N-Glycoloyl-neuraminate <=> CMP-N-glycoloylneuraminate. CTP + N-Glycoloyl-neuraminate <=> Diphosphate + CMP-N-glycoloylneuraminate (R04215, EC 2.7.7.43). Catalysed by N-acylneuraminate cytidylyltransferase: neuA.
* D-Glucose 1-phosphate <=> UDP-glucose. UTP + D-Glucose 1-phosphate <=> Diphosphate + UDP-glucose (R00289, EC 2.7.7.9). Catalysed by UTP--glucose-1-phosphate uridylyltransferase: gtaB (NCTC10812_01813).
* N-Acetyl-alpha-D-glucosamine 1-phosphate => UDP-N-acetyl-alpha-D-glucosamine. UTP + N-Acetyl-alpha-D-glucosamine 1-phosphate <=> Diphosphate + UDP-N-acetyl-alpha-D-glucosamine (R00416, EC 2.7.7.23). Catalysed by bifunctional UDP-N-acetylglucosamine pyrophosphorylase / glucosamine-1-phosphate N-acetyltransferase: glmU (NCTC10812_00191).

[Other genes on the map]
* galE_2 (NCTC10812_02461): UDP-glucose 4-epimerase [K01784; EC 5.1.3.2]
* gmuF (NCTC10812_02026): Probable mannose-6-phosphate isomerase gmuF [K01809; EC 5.3.1.8]

The pathway described above: O-Antigen nucleotide sugar biosynthesis - Listeria grayi
KEGG pathway lgz00541
Class: Metabolism > Glycan biosynthesis and metabolism

[Modules complete in this genome]
* CMP-Neu5Ac biosynthesis, bacteria, UDP-GlcNAc => CMP-Neu5Ac (M00922)
* UDP-L-FucNAc biosynthesis, UDP-GlcNAc => UDP-L-FucNAc (M00923)
* UDP-ManNAcA biosynthesis, UDP-GlcNAc => UDP-ManNAcA (M01014)
